LPS core biosynthesis in Flavobacterium kingsejongi

Class: Bacterial outer membrane biogenesis. Proteins placed by automatic annotation (unreviewed entries).

Member: lipid IVA 3-deoxy-D-manno-octulosonic acid transferase (EC 2.4.99.12). Genes: FK004_01440 (A0A2S1LJQ3)
  lipid IVA (E. coli) + CMP-3-deoxy-beta-D-manno-octulosonate = alpha-Kdo-(2->6)-lipid IVA (E. coli) + CMP + H(+) [RHEA:28066]
